# Glyoxylate and dicarboxylate metabolism - Shewanella youngdeokensis
KEGG pathway syou00630
Organism: Shewanella youngdeokensis (Prokaryotes > Bacteria > other Gammaproteobacteria > Shewanella)
Derived from the reference map by orthology, which does not show that the pathway is active here.
Only part of this genome's gene assignments is listed here.
Class: Metabolism > Carbohydrate metabolism

## Glyoxylate cycle (module M00012, complete in this genome)
Step 1: Acetyl-CoA + Oxaloacetate <=> Citrate. Citrate + CoA <=> Acetyl-CoA + H2O + Oxaloacetate (R00351, EC 2.3.3.5). Catalysed by 2-methylcitrate synthase: prpC (RGE70_08240).
Step 2: Citrate <=> cis-Aconitate. Citrate <=> cis-Aconitate + H2O (R01325, EC 4.2.1.3). Catalysed by aconitate hydratase 2 / 2-methylisocitrate dehydratase: acnB (RGE70_01220).
Step 3: cis-Aconitate <=> Isocitrate. Isocitrate <=> cis-Aconitate + H2O (R01900, EC 4.2.1.3). Catalysed by aconitate hydratase 2 / 2-methylisocitrate dehydratase: acnB.
Step 4: Isocitrate => Glyoxylate. Isocitrate <=> Succinate + Glyoxylate (R00479, EC 4.1.3.1). Catalysed by isocitrate/methylisocitrate lyase: RGE70_09855.
Step 5: Acetyl-CoA + Glyoxylate => (S)-Malate. Reaction R00472 or R00473 then R10612.
Step 6: (S)-Malate <=> Oxaloacetate. (S)-Malate + NAD+ <=> Oxaloacetate + NADH + H+ (R00342, EC 1.1.1.37). Catalysed by malate dehydrogenase: mdh (RGE70_14660).

## Photorespiration (module M00532, partly present)
Step 1: D-Ribulose 1,5-bisphosphate => 2-Phosphoglycolate + 3-Phospho-D-glycerate. Reaction R03140.
Step 2: 2-Phosphoglycolate => Glycolate. Reaction R01334.
Step 3: Glycolate + Oxygen <=> Glyoxylate + Hydrogen peroxide. Reaction R00475.
Step 4: Hydrogen peroxide => Oxygen. 2 Hydrogen peroxide <=> Oxygen + 2 H2O (R00009, EC 1.11.1.6). Catalysed by catalase: RGE70_09000.
Step 5: From the product of step 3: Glyoxylate + L-Glutamate => 2-Oxoglutarate + Glycine. Glycine + 2-Oxoglutarate <=> Glyoxylate + L-Glutamate (R00372, EC 2.6.1.44). Catalysed by alanine-glyoxylate transaminase / serine-glyoxylate transaminase / serine-pyruvate transaminase: RGE70_16520.
Alternative to step 5: Glyoxylate => Glycine. L-Alanine + Glyoxylate <=> Pyruvate + Glycine (R00369, EC 2.6.1.44). Catalysed by alanine-glyoxylate transaminase / serine-glyoxylate transaminase / serine-pyruvate transaminase: RGE70_16520.
Step 6: Glycine => L-Serine. 5,10-Methylenetetrahydrofolate + Glycine + H2O <=> Tetrahydrofolate + L-Serine (R00945, EC 2.1.2.1). Catalysed by glycine hydroxymethyltransferase: glyA (RGE70_04710).
Step 7: L-Serine + Glyoxylate <=> Hydroxypyruvate + Glycine (R00588, EC 2.6.1.45). Catalysed by alanine-glyoxylate transaminase / serine-glyoxylate transaminase / serine-pyruvate transaminase: RGE70_16520.
Step 8: Hydroxypyruvate => D-Glycerate. Reaction R01388 or R01392.
Step 9: D-Glycerate => 3-Phospho-D-glycerate. Reaction R01514.
Step 10: From the product of step 7: Glycine => Ammonia. Glycine + Tetrahydrofolate + NAD+ <=> 5,10-Methylenetetrahydrofolate + Ammonia + CO2 + NADH + H+ (R01221, EC 1.4.1.27). Catalysed by glycine cleavage system P protein (glycine dehydrogenase): gcvP (RGE70_14330); dihydrolipoyl dehydrogenase: lpdA (RGE70_01195); glycine cleavage system T protein (aminomethyltransferase): gcvT (RGE70_14340); glycine cleavage system H protein: gcvH (RGE70_14335).

## Further reactions
Formate <=> CO2. Formate + NAD+ <=> H+ + CO2 + NADH (R00519, EC 1.17.1.9). Catalysed by formate dehydrogenase iron-sulfur subunit: fdh3B (RGE70_00380), fdh3B (RGE70_00400); formate dehydrogenase subunit gamma: RGE70_00385, RGE70_00405.
L-Glutamate => L-Glutamine. ATP + L-Glutamate + Ammonia <=> ADP + Orthophosphate + L-Glutamine (R00253, EC 6.3.1.2). Catalysed by glutamine synthetase: glnA (RGE70_16755).
Acetate => Acetyl-CoA. ATP + Acetate + CoA <=> AMP + Diphosphate + Acetyl-CoA (R00235, EC 6.2.1.1). Catalysed by acetyl-CoA synthetase: acs (RGE70_07000).
N-Formylderivatives => Formate. 10-Formyltetrahydrofolate + H2O <=> Formate + Tetrahydrofolate (R00944, EC 3.5.1.10). Catalysed by formyltetrahydrofolate deformylase: purU (RGE70_13005).

## Modules complete in this genome
Glyoxylate cycle (M00012)
Glycine cleavage system (M00621)
